L-proline biosynthesis in Rhododendron williamsianum

Class: Amino-acid biosynthesis. Proteins placed by automatic annotation (unreviewed entries).

Sub-pathway: L-glutamate 5-semialdehyde from L-glutamate
Step 2 of 2: glutamate-5-semialdehyde dehydrogenase (EC 1.2.1.41); glutamate 5-kinase (EC 2.7.2.11). Genes: C3L33_16661 (A0A6A4L1Q3), C3L33_12510 (A0A6A4LDI4)
  L-glutamate 5-semialdehyde + phosphate + NADP(+) = L-glutamyl 5-phosphate + NADPH + H(+) [RHEA:19541]
  L-glutamate + ATP = L-glutamyl 5-phosphate + ADP [RHEA:14877]

Sub-pathway: L-glutamate 5-semialdehyde from L-ornithine
Step 1 of 1: ornithine aminotransferase (EC 2.6.1.13). Genes: C3L33_06699 (A0A6A4LZA7)
  a 2-oxocarboxylate + L-ornithine = L-glutamate 5-semialdehyde + an L-alpha-amino acid [RHEA:13877]
